Pentose phosphate pathway in Anaerobutyricum hallii

Class: Carbohydrate degradation. Proteins placed by automatic annotation (unreviewed entries).

Sub-pathway: D-glyceraldehyde 3-phosphate and beta-D-fructose 6-phosphate from D-ribose 5-phosphate and D-xylulose 5-phosphate (non-oxidative stage)
Step 2 of 3: transaldolase (EC 2.2.1.2). Genes: fsa (DW833_00120, A0A173SUC9), fsa (DW833_09445, A0A173TJ10), tal (EHLA_1270, A0A285PQT9)
  D-sedoheptulose 7-phosphate + D-glyceraldehyde 3-phosphate = D-erythrose 4-phosphate + beta-D-fructose 6-phosphate [RHEA:17053]
